Glycosphingolipid biosynthesis - ganglio series - Lingula anatina
KEGG pathway lak00604
Organism: Lingula anatina (Eukaryotes > Animals > other Protostomes > Brachiopoda)
Genes are placed on KEGG's reference pathway by orthology. The organism may not use every step.
Class: Metabolism > Glycan biosynthesis and metabolism

[Reactions]
  Lactosylceramide => GA2. UDP-N-acetyl-D-galactosamine + Lactosylceramide <=> UDP + GA2 (R05938, EC 2.4.1.92). Catalysed by (N-Acetylneuraminyl)-galactosylglucosylceramide N-acetylgalactosaminyltransferase: LOC106162682 (106162682).
  GM3 => GM2. UDP-N-acetyl-D-galactosamine + GM3 <=> UDP + GM2 (R05939, EC 2.4.1.92). Catalysed by (N-Acetylneuraminyl)-galactosylglucosylceramide N-acetylgalactosaminyltransferase: LOC106162682.
  GM1 => GM2. GM1 + H2O <=> GM2 + D-Galactose (R06010, EC 3.2.1.23). Catalysed by beta-galactosidase: 106167554.
  GM2 => GM3. GM2 + H2O <=> GM3 + N-Acetyl-D-galactosamine (R06004, EC 3.2.1.52). Catalysed by hexosaminidase: 106155065, 106155086, 106171729, 106171732, 106178458.
  GD3 => GD2. UDP-N-acetyl-D-galactosamine + GD3 <=> UDP + GD2 (R05946, EC 2.4.1.92). Catalysed by (N-Acetylneuraminyl)-galactosylglucosylceramide N-acetylgalactosaminyltransferase: LOC106162682.
  GT3 => GT2. UDP-N-acetyl-D-galactosamine + GT3 <=> UDP + GT2 (R05952, EC 2.4.1.92). Catalysed by (N-Acetylneuraminyl)-galactosylglucosylceramide N-acetylgalactosaminyltransferase: LOC106162682.

[Other genes on the map]
  106152524: acetyl-coenzyme A transporter 1-like [K03372; EC 2.3.1.-]
  106157980: acetyl-coenzyme A transporter 1 [K03372; EC 2.3.1.-]
